# FRMPD2
Organism: Homo sapiens
Evidence: text mining, prediction, high-throughput screens or automatic expansion of pathway diagrams; not curated as such by hand
Identifier: Q68DX3
Protein name: FERM and PDZ domain-containing protein 2

Text-mined or predicted regulation:
- Transcription factors without a cited paper, each regulates transcription of FRMPD2: CEBPA, CTCF, EGR1, ESR1, FOXA1, HNF4A, TFAP2C [PAZAR, DoRothEA confidence D]; TERF1, ZC3H8 [ReMap, DoRothEA confidence D]; TP53 [JASPAR, PAZAR, DoRothEA confidence C]